Organism: Capsella grandiflora
Source: CgrandifloraCyc enzyme list, placed on PMN pathways by enzyme name (computationally predicted pathway/genome database)

Steps:
1. chlorophyll a + 3 H+ => pheophytin a + Mg2+ (EC 4.99.1.10)
   enzyme: magnesium dechelatase, encoded by Cagra.9729s0002, Cagra.24005s0001, Cagra.6745s0005
2. pheophytin a + H2O => pheophorbide a + phytol + 2 H+ (EC 3.1.1.14)
   enzyme: pheophytinase a, encoded by Cagra.1695s0016, Cagra.1268s0017, Cagra.4497s0012, Cagra.5588s0007, Cagra.2248s0004
   enzyme: Chlorophyllase, encoded by Cagra.1961s0038, Cagra.6369s0007
3. pheophorbide a + dioxygen + 2 reduced ferredoxin [iron-sulfur] cluster + 2 H+ => epoxypheophorbide a + H2O + 2 oxidized ferredoxin [iron-sulfur] cluster
   enzyme: pheophorbide a oxygenase, encoded by Cagra.3467s0002, Cagra.4327s0007, Cagra.1004s0005
4. epoxypheophorbide a + H2O => red chlorophyll catabolite (spontaneous)
5. red chlorophyll catabolite + 2 reduced ferredoxin [iron-sulfur] cluster + 2 H+ => primary fluorescent chlorophyll catabolite + 2 oxidized ferredoxin [iron-sulfur] cluster (EC 1.3.7.12)
   enzyme: red chlorophyll catabolite reductase, encoded by Cagra.4909s0038

Genes (14): Cagra.9729s0002, Cagra.24005s0001, Cagra.6745s0005, Cagra.1695s0016, Cagra.1268s0017, Cagra.1961s0038, Cagra.4497s0012, Cagra.6369s0007, Cagra.5588s0007, Cagra.2248s0004, Cagra.3467s0002, Cagra.4327s0007, Cagra.1004s0005, Cagra.4909s0038

The pathway described above is: chlorophyll a degradation II

Identifier: PWY-6927
Pathway class: Chlorophyll a Degradation
Linked pathways: chlorophyll a -> chlorophyll cycle
Evidence in the reference record: computational

Summary (from the reference record of this pathway):
General Background Chlorophyll degradation, corresponding to the loss of green color, is an integral part of leaf senescence and fruit ripening [PMID 16113212, 15012204, 10767575, 12675736]. Chlorophyll degradation may follow one of two routes, likely depending on the physiogical context in which it occurs. This pathway, chlorophyll a degradation II, begins in the chloroplast and may be the primary route for chlorophyll degradation in senescing leaves in Arabidopsis thaliana col and other species, such as broccoli (Brassica oleracea) [PMID 19304936, 20727617]. Meanwhile, the chlorophyll a degradation I pathway may be cytosolic and may operate during fruit senescence and in response to pathogens and wounding [PMID 15598807, 18633118]. Both of these pathways appear to lead to the production of a colourless, blue-fluorescing intermediate (primary fluorescent chlorophyll catabolite or pFCC) via the formation of a red chlorophyll catabolite (RCC). Following export of pFCC from the chloroplast, the final steps of chlorophyll catabolism are species-specific and involve a diversity of modifications of pFCC before the catabolites are finally stored in the vacuole in the form of a nonfluorescent chlorophyll catabolite, or NCCs [PMID 15012204, 16448336]. NCCs share a common tetrapyrrolic skeleton with an oxygenolytically opened porphyrin macrocycle, with peripheral, species-specific modification at several side chains within different NCCs. The final conversion of modified FCCs to NCCs is a non-enzymatic reaction catalyzed by the acidic vacuolar pH. About This Pathway In this route of chlorophyll degradation, the magnesium is removed from chlorophyll a prior to the dephytylation step. The first enzyme in this pathway has not been discovered to date, but the pheophyinase (PPH) enzyme catalyzing the second reaction in Arabidopsis thaliana col has been identified and characterized [PMID 19304936]. Evidence for this alternative route was collected after it was observed that the two chlorophyllases that catalyze the first step of the chlorophyll a degradation I variant pathway are not required for chlorophyll breakdown during leaf senescence in Arabidopsis thaliana col [PMID 17996203]. It was also noted that PPH transcript levels are upregulated in senescing Arabidopsis leaves [PMID 19304936]. The next two steps, which are shared by both variant pathways, are decisive in the loss of green colour. The ring-opening of, and production of the first identifiable colourless product pFCC from pheophorbide a requires two proteins from gerontoplasts membranes and stroma. Opening of the ring through oxygenolysis of pheophorbide a is catalyzed by the membrane-localized, nonheme iron-containing monooxygenase, pheophorbide a oxygenase (PaO) which yields red bilin RCC. This compound is channeled to RCCR which further reduces it to form pFCC. Both enzymes use reduced ferredoxin as immediate electron donor [PMID 15012204].
